One subsystem of EMBL GEMs Citreicella thiooxidans DSM 10146, a genome-scale metabolic model of Citreicella thiooxidans DSM 10146: 121 reactions and 112 genes.
The model file names no subsystems; reactions are grouped by the subsystem or pathway that their identifiers have in BiGG, VMH, KEGG or MetaCyc, so a group may be only a fragment of its pathway.

1. 2-dehydro-D-gluconate reductase (NADH)
   H+ + NADH + 2-Dehydro-D-gluconate => D-Gluconate + NAD+  (cytosol)
   Genes: BLQ77_RS10870 [WP_089958832_1]

2. Gluconokinase, EC 2.7.1.12
   ATP + D-Gluconate => 6-Phospho-D-gluconate + ADP + H+  (cytosol)

3. 2-dehydro-D-gluconate reductase (NADPH), EC 1.1.1.215
   H+ + NADPH + 2-Dehydro-D-gluconate => D-Gluconate + NADP+  (cytosol)
   Genes: BLQ77_RS10870 [WP_089958832_1]

4. 2hh24dd hydratase
   H2O + 2-Hydroxyhepta-2-4-dienedioate => 2,4-Dihydroxyhept-2-enedioate  (cytosol)
   Genes: hpaH [WP_089959734_1] or BLQ77_RS15350 [WP_089960758_1]

5. 2,4-dihydroxyhept-2-ene-1,7-dioic acid aldolase, EC 4.1.2.52
   2,4-Dihydroxyhept-2-enedioate => Pyruvate + Succinic semialdehyde  (cytosol)
   Genes: BLQ77_RS12920 [WP_089959735_1] or (BLQ77_RS11545 [WP_089959170_1] and BLQ77_RS12920 [WP_089959735_1])

6. 2-dehydro-3-deoxy-6-phosphogalactonate aldolase, EC 4.1.2.55
   2-Dehydro-3-deoxy-D-galactonate 6-phosphate <=> Glyceraldehyde 3-phosphate + Pyruvate  (cytosol)
   Genes: BLQ77_RS13640 [WP_089960034_1]

7. Tagatose-bisphosphate aldolase, EC 4.1.2.40
   D-Tagatose 1,6-biphosphate <=> Dihydroxyacetone phosphate + Glyceraldehyde 3-phosphate  (cytosol)

8. Alkaline phosphatase, EC 3.1.3.2
   Dihydroxyacetone phosphate + H2O => Dihydroxyacetone + Phosphate  (cytosol)
   Genes: BLQ77_RS04980 [WP_089956170_1]

9. Glycerol-3-phosphate dehydrogenase (NADP), EC 1.1.1.94
   Glycerol 3-phosphate + NADP+ <=> Dihydroxyacetone phosphate + H+ + NADPH  (cytosol)
   Genes: BLQ77_RS17735 [WP_089961663_1]

10. Methylisocitrate lyase, EC 4.1.3.30
   Methylisocitrate <=> Pyruvate + Succinate  (cytosol)
   Genes: BLQ77_RS13555 [WP_089959998_1]

11. 3-oxoacid CoA-transferase (Succinyl-CoA: 3-methylbutanoate)
   Succinyl-CoA + 3-Methylbutanoic acid <=> Succinate + Isovaleryl-CoA  (cytosol)

12. 4-methyl-2-oxopentaoate dehydrogenase (ferredoxin)
   4-Methyl-2-oxopentanoate + CoA + Ferredoxin (oxidized form 4:2) <=> CO2 + H+ + Isovaleryl-CoA + Ferredoxin (reduced form 4:2)  (cytosol)

13. Propanoyl-CoA: succinate CoA-transferase, EC 2.8.3.1
   Propanoyl-CoA + Succinate => Propionate (n-C3:0) + Succinyl-CoA  (cytosol)
   Genes: WP_089959119.1

14. Acetate-CoA ligase (ADP-forming), EC 6.2.1.13
   ATP + CoA + Propionate (n-C3:0) => ADP + Phosphate + Propanoyl-CoA  (cytosol)
   Genes: acs [WP_089954806_1]

15. 2-methylcitrate synthase, EC 2.3.3.5
   H2O + Oxaloacetate + Propanoyl-CoA => 2-Methylcitrate + CoA + H+  (cytosol)

16. 2-methylcitrate dehydratase, EC 4.2.1.79
   2-Methylcitrate => Cis-2-Methylaconitate + H2O  (cytosol)

17. 2-methylisocitrate dehydratase, EC 4.2.1.99
   Cis-2-Methylaconitate + H2O <=> Methylisocitrate  (cytosol)
   Genes: BLQ77_RS13635 [WP_089960033_1] or acnA [WP_089961037_1]

18. Phosphate acetyltransferase, EC 2.3.1.8
   Phosphate + Propanoyl-CoA => CoA + Propanoyl phosphate  (cytosol)

19. Propionate kinase, EC 2.7.2.15
   ADP + Propanoyl phosphate <=> ATP + Propionate (n-C3:0)  (cytosol)
   Genes: BLQ77_RS07035 [WP_008885293_1]

20. Methylmalonyl-CoA mutase
   Succinyl-CoA => (S)-Methylmalonyl-CoA  (cytosol)
   Genes: scpA [WP_008885594_1]

21. Methylmalonyl-CoA epimerase, EC 5.1.99.1
   (R)-Methylmalonyl-CoA <=> (S)-Methylmalonyl-CoA  (cytosol)
   Genes: mce [WP_008886919_1] or WP_089963711.1

22. Methylmalonyl-CoA mutase, EC 5.4.99.2
   Succinyl-CoA => (R)-Methylmalonyl-CoA  (cytosol)
   Genes: scpA [WP_008885594_1]

23. Arabinose-5-phosphate isomerase, EC 5.3.1.13
   D-Ribulose 5-phosphate <=> D-Arabinose 5-phosphate  (cytosol)
   Genes: BLQ77_RS04960 [WP_008886732_1]

24. N-acetylmuramate 6-phosphate hydrolase, EC 4.2.1.126
   N-acetylmuramate 6-phosphate + H2O => N-Acetyl-D-glucosamine 6-phosphate + D-Lactate  (cytosol)

25. N-acetylglucosamine-6-phosphate deacetylase, EC 3.5.1.25
   N-Acetyl-D-glucosamine 6-phosphate + H2O => Acetate + D-Glucosamine 6-phosphate  (cytosol)
   Genes: nagA [WP_089955633_1]

26. Alcohol dehydrogenase (methanol), EC 1.1.1.244
   Methanol + NAD+ <=> Formaldehyde + H+ + NADH  (cytosol)
   Genes: BLQ77_RS10710 [WP_089958747_1]

27. Alcohol dehydrogenase (glycerol), EC 1.1.1.72
   D-Glyceraldehyde + H+ + NADH <=> Glycerol + NAD+  (cytosol)
   Genes: BLQ77_RS20110 [WP_008887464_1] or BLQ77_RS13415 [WP_089959939_1]

28. Glycerol kinase, EC 2.7.1.30
   ATP + Glycerol => ADP + Glycerol 3-phosphate + H+  (cytosol)
   Genes: BLQ77_RS03425 [WP_089955420_1] or glpK [WP_089958999_1]

29. Alcohol dehydrogenase (butanol), EC 1.1.1, 1.1.1.-
   NAD+ + Butanol <=> Butanal + H+ + NADH  (cytosol)
   Genes: BLQ77_RS13415 [WP_089959939_1]

30. Aldehyde dehydrogenase (butanal, NAD)
   Butanal + H2O + NAD+ => Butyrate (n-C4:0) + 2 H+ + NADH  (cytosol)
   Genes: BLQ77_RS23470 [WP_089963234_1]

31. Acetyl-CoA:butyrate-CoA transferase, EC 2.8.3.8
   Acetyl-CoA + Butyrate (n-C4:0) => Acetate + Butanoyl-CoA  (cytosol)
   Genes: (BLQ77_RS22655 [WP_008885812_1] and BLQ77_RS22660 [WP_083791766_1]) or (BLQ77_RS22660 [WP_083791766_1] and BLQ77_RS15525 [WP_089960830_1])

32. Aldehyde dehydrogenase (phenylacetaldehyde, NAD), EC 1.2.1.5
   H2O + NAD+ + Phenylacetaldehyde <=> 2 H+ + NADH + Phenylacetic acid  (cytosol)
   Genes: paaN [WP_089960285_1] or BLQ77_RS24825 [WP_089963687_1] or BLQ77_RS25870 [WP_089964010_1]

33. Phenylacetate-CoA ligase, EC 6.2.1.30
   ATP + CoA + Phenylacetic acid => AMP + Phenylacetyl-CoA + Diphosphate  (cytosol)
   Genes: paaK [WP_008887773_1] or BLQ77_RS20675 [WP_009504381_1] or WP_089958933.1

34. Ring 1,2-phenylacetyl-CoA epoxidase (NADPH)
   H+ + NADPH + O2 + Phenylacetyl-CoA => H2O + NADP+ + Ring 1,2-epoxyphenylacetyl-CoA  (cytosol)

35. Ring 1,2-epoxyphenylacetyl-CoA isomerase (oxepin-CoA forming)
   Ring 1,2-epoxyphenylacetyl-CoA <=> 2-oxepin-2(3H)-ylideneacetyl-CoA  (cytosol)
   Genes: WP_089960331.1

36. Oxepin-CoA hydrolase/ 3-oxo-5,6-dehydrosuberyl-CoA semialdehyde dehydrogenase (NADP+)
   2-oxepin-2(3H)-ylideneacetyl-CoA + 2 H2O + NADP+ => 3-oxo-5,6-dehydrosuberyl-CoA + 2 H+ + NADPH  (cytosol)
   Genes: paaZ [WP_089960279_1]

37. 3-oxo-5,6-dehydrosuberyl-CoA thiolase, EC 2.3.1.223
   3-oxo-5,6-dehydrosuberyl-CoA + CoA => 2,3-dehydroadipyl-CoA + Acetyl-CoA  (cytosol)
   Genes: pcaF [WP_089960261_1] and WP_089960331.1

38. 2,3-dehydroadipyl-CoA hydratase, EC 4.2.1.17
   2,3-dehydroadipyl-CoA + H2O <=> (3S)-3-Hydroxyadipyl-CoA  (cytosol)
   Genes: BLQ77_RS24695 [WP_089963632_1]

39. 3-hydroxyadipyl-CoA dehydrogenase (NAD+), EC 1.1.1.35
   (3S)-3-Hydroxyadipyl-CoA + NAD+ <=> H+ + NADH + 3-Oxoadipyl-CoA  (cytosol)

40. Acetyl-CoA:acetoacetyl-CoA transferase, EC 2.8.3.8
   Acetoacetate + Acetyl-CoA => Acetoacetyl-CoA + Acetate  (cytosol)
   Genes: BLQ77_RS22655 [WP_008885812_1] and BLQ77_RS22660 [WP_083791766_1]

41. Acetyl-CoA:hexanoate-CoA transferase, EC 2.8.3.8
   Acetyl-CoA + Hexanoate (n-C6:0) => Acetate + Hexanoyl-CoA (n-C6:0CoA)  (cytosol)
   Genes: (BLQ77_RS22655 [WP_008885812_1] and BLQ77_RS22660 [WP_083791766_1]) or (BLQ77_RS22660 [WP_083791766_1] and BLQ77_RS15525 [WP_089960830_1])

42. Aldehyde dehydrogenase (propanal, NADP)
   H2O + NADP+ + Propanal => 2 H+ + NADPH + Propionate (n-C3:0)  (cytosol)
   Genes: adh [WP_089957168_1]

43. Allantoate amidohydrolase, EC 3.5.3.9
   Allantoate + 2 H+ + 2 H2O => CO2 + 2 Ammonium + (-)-Ureidoglycolate  (cytosol)
   Genes: BLQ77_RS11150 [WP_089958954_1]

44. L-fucose isomerase, EC 5.3.1.3
   D Arabinose <=> D-Ribulose  (cytosol)
   Genes: WP_089956330.1

45. 3,5-cyclic-nucleotide phosphodiesterase
   H2O + Cyclic diguanosine monophosphate => H+ + 5-Phosphoguanylyl(3->5)guanosine  (cytosol)
   Genes: BLQ77_RS11135 [WP_008883499_1] or BLQ77_RS00910 [WP_089954316_1] or BLQ77_RS09125 [WP_089958141_1] or BLQ77_RS20005 [WP_089962456_1] or BLQ77_RS24480 [WP_089963546_1]

46. Cytidine hydrolase, EC 3.2.2.8
   Cytidine + H2O => Cytosine + D-Ribose  (cytosol)
   Genes: BLQ77_RS14045 [WP_089960213_1] or BLQ77_RS14555 [WP_089960448_1]

47. Ribokinase, EC 2.7.1.15
   ATP + D-Ribose => ADP + H+ + Alpha-D-Ribose 5-phosphate  (cytosol)
   Genes: BLQ77_RS05330 [WP_089956325_1]

48. Phosphopentomutase, EC 5.4.2, 5.4.2.2, 5.4.2.7
   Alpha-D-Ribose 1-phosphate <=> Alpha-D-Ribose 5-phosphate  (cytosol)
   Genes: BLQ77_RS01480 [WP_089954519_1] or BLQ77_RS15170 [WP_089960699_1]

49. D(-)-tartrate dehydratase, EC 4.2.1.81
   D-tartrate => H2O + Oxaloacetate  (cytosol)
   Genes: queD [WP_089959322_1]

50. Galactarate dehydratase, EC 4.2.1.42
   D-Galactarate => 5-Dehydro-4-deoxy-D-glucarate + H2O  (cytosol)
   Genes: BLQ77_RS13355 [WP_040384934_1] or BLQ77_RS03090 [WP_089955261_1]

51. 5-dehydro-4-deoxyglucarate aldolase, EC 4.1.2.20
   5-Dehydro-4-deoxy-D-glucarate => 2-Hydroxy-3-oxopropanoate + Pyruvate  (cytosol)
   Genes: BLQ77_RS11545 [WP_089959170_1]

52. Hydroxypyruvate isomerase, EC 5.3.1.22
   Hydroxypyruvate <=> 2-Hydroxy-3-oxopropanoate  (cytosol)
   Genes: BLQ77_RS03080 [WP_089955258_1] or BLQ77_RS21215 [WP_089962732_1]

53. Tartronate semialdehyde reductase, EC 1.1.1.60
   2-Hydroxy-3-oxopropanoate + H+ + NADH <=> (R)-Glycerate + NAD+  (cytosol)
   Genes: BLQ77_RS16520 [WP_089961166_1] or BLQ77_RS23465 [WP_089963232_1]

54. Galactonate dehydratase, EC 4.2.1.6
   D-Galactonate => 2-Dehydro-3-deoxy-D-galactonate + H2O  (cytosol)
   Genes: BLQ77_RS13160 [WP_089959845_1] or BLQ77_RS13640 [WP_089960034_1]

55. 2-dehydro-3-deoxygalactonokinase, EC 2.7.1.58
   2-Dehydro-3-deoxy-D-galactonate + ATP => 2-Dehydro-3-deoxy-D-galactonate 6-phosphate + ADP + H+  (cytosol)
   Genes: WP_089960317.1

56. Aldose-1-epimerase, EC 5.1.3.3
   Beta D-Galactose => D-Galactose  (periplasm)
   Genes: BLQ77_RS24300 [WP_089963491_1] or BLQ77_RS26720 [WP_089964125_1]

57. Galactitol-1-phosphate dehydrogenase, EC 1.1.1.251, 1.1.1.
   Galactitol 1-phosphate + NAD+ <=> H+ + NADH + D-Tagatose 6-phosphate  (cytosol)
   Genes: BLQ77_RS21890 [WP_089962871_1]

58. Phosphofructokinase, EC 2.7.1.56
   ATP + D-Tagatose 6-phosphate => ADP + H+ + D-Tagatose 1,6-biphosphate  (cytosol)
   Genes: BLQ77_RS05650 [WP_008887241_1]

59. Glucuronate isomerase (D-glucuronate), EC 5.3.1.12
   D-Glucuronate <=> D-Fructuronate  (cytosol)

60. Mannonate oxidoreductase, EC 1.1.1.57
   D-Mannonate + NAD+ <=> D-Fructuronate + H+ + NADH  (cytosol)
   Genes: BLQ77_RS12100 [WP_089959396_1]

61. Hydroxypyruvate reductase (NADH), EC 1.1.1.81
   H+ + Hydroxypyruvate + NADH => (R)-Glycerate + NAD+  (cytosol)
   Genes: BLQ77_RS04950 [WP_008887052_1] or BLQ77_RS03395 [WP_089955400_1] or serA [WP_089958185_1] or BLQ77_RS10320 [WP_089958584_1] or BLQ77_RS10870 [WP_089958832_1] or BLQ77_RS13360 [WP_089959918_1]

62. Hydroxypyruvate reductase (NADPH), EC 1.1.1.81
   H+ + Hydroxypyruvate + NADPH => (R)-Glycerate + NADP+  (cytosol)
   Genes: BLQ77_RS03395 [WP_089955400_1] or BLQ77_RS10320 [WP_089958584_1] or BLQ77_RS10870 [WP_089958832_1]

63. L-idonate 5-dehydrogenase, EC 1.1.1.366
   5-Dehydro-D-gluconate + H+ + NADH <=> L-Idonate + NAD+  (cytosol)
   Genes: BLQ77_RS12130 [WP_089959409_1]

64. L-indonate 5-dehydrogenase (NADP), EC 1.1.1.264
   5-Dehydro-D-gluconate + H+ + NADPH => L-Idonate + NADP+  (cytosol)
   Genes: BLQ77_RS12130 [WP_089959409_1]

65. Ketoinositol reductase
   Myo-Inositol + NADP+ <=> H+ + NADPH + 2-Inosose  (cytosol)
   Genes: BLQ77_RS03085 [WP_089955260_1] or iolG [WP_089962733_1]

66. Lactaldehyde dehydrogenase, EC 1.2.1.22
   H2O + L-Lactaldehyde + NAD+ => 2 H+ + L-Lactate + NADH  (cytosol)
   Genes: BLQ77_RS20110 [WP_008887464_1] or adh [WP_089957168_1] or paaN [WP_089960285_1] or BLQ77_RS23470 [WP_089963234_1] or WP_089964201.1

67. Lacaldehyde reductase (S-propane-1,2-diol forming), EC 1.1.1.77
   H+ + L-Lactaldehyde + NADH <=> (S)-Propane-1,2-diol + NAD+  (cytosol)
   Genes: BLQ77_RS27205 [WP_089964198_1]

68. Malate decarboxylating oxidoreductase (decarboxylating), EC 1.1.1.83
   D-Malate + NAD+ => CO2 + NADH + Pyruvate  (cytosol)
   Genes: BLQ77_RS25160 [WP_089963814_1]

69. D-mannonate hydrolyase, EC 4.2.1.8
   D-Mannonate => 2-Dehydro-3-deoxy-D-gluconate + H2O  (cytosol)
   Genes: uxuA [WP_089959399_1]

70. 2-dehydro-3-deoxygluconokinase, EC 2.7.1.45
   2-Dehydro-3-deoxy-D-gluconate + ATP => 2-Dehydro-3-deoxy-D-gluconate 6-phosphate + ADP + H+  (cytosol)
   Genes: BLQ77_RS22200 [WP_089962936_1]

71. 2-oxopent-4-enoate hydratase, EC 4.2.1.80
   H2O + 2-Oxopent-4-enoate => 4-Hydroxy-2-oxopentanoate  (cytosol)
   Genes: hpaH [WP_089959734_1]

72. 4-hydroxy-2-oxopentanoate aldolase, EC 4.1.3.39
   4-Hydroxy-2-oxopentanoate => Acetaldehyde + Pyruvate  (cytosol)

73. Aldehyde dehydrogenase (acetaldehyde, NAD), EC 1.2.1.5
   Acetaldehyde + H2O + NAD+ => Acetate + 2 H+ + NADH  (cytosol)
   Genes: adh [WP_089957168_1] or BLQ77_RS23470 [WP_089963234_1] or amaB [WP_089964045_1] or WP_089964201.1

74. Aldehyde dehydrogenase (acetaldehyde, NADP), EC 1.2.1.5
   Acetaldehyde + H2O + NADP+ => Acetate + 2 H+ + NADPH  (cytosol)
   Genes: adh [WP_089957168_1]

75. Phosphoglycolate phosphatase, EC 3.1.3.18
   2-Phosphoglycolate + H2O => Glycolate + Phosphate  (cytosol)
   Genes: gph [WP_089954076_1] or BLQ77_RS02745 [WP_089955101_1] or BLQ77_RS14435 [WP_089960394_1]

76. Glycolate oxidase
   Glycolate + Ubiquinone-8 => Glyoxylate + Ubiquinol-8  (cytosol)
   Genes: (BLQ77_RS04725 [WP_089956042_1] and BLQ77_RS04730 [WP_089956045_1]) or (glcF [WP_008886624_1] and BLQ77_RS04725 [WP_089956042_1] and BLQ77_RS04730 [WP_089956045_1])

77. Glycolate oxidase
   Glycolate + Menaquinone 8 => Glyoxylate + Menaquinol 8  (cytosol)
   Genes: (BLQ77_RS04725 [WP_089956042_1] and BLQ77_RS04730 [WP_089956045_1]) or (glcF [WP_008886624_1] and BLQ77_RS04725 [WP_089956042_1] and BLQ77_RS04730 [WP_089956045_1])

78. Glycolate oxidase
   2-Demethylmenaquinone 8 + Glycolate => 2-Demethylmenaquinol 8 + Glyoxylate  (cytosol)
   Genes: (BLQ77_RS04725 [WP_089956042_1] and BLQ77_RS04730 [WP_089956045_1]) or (glcF [WP_008886624_1] and BLQ77_RS04725 [WP_089956042_1] and BLQ77_RS04730 [WP_089956045_1])

79. Phosphomannomutase, EC 5.4.2.8
   D-Mannose 1-phosphate <=> D-Mannose 6-phosphate  (cytosol)
   Genes: BLQ77_RS24990 [WP_089963755_1]

80. Mannose 6-phosphate phosphatase
   H2O + D-Mannose 6-phosphate => D-Mannose + Phosphate  (cytosol)
   Genes: BLQ77_RS25625 [WP_089963965_1]

81. Hexokinase (D-mannose:ATP), EC 2.7.1.7
   ATP + D-Mannose => ADP + H+ + D-Mannose 6-phosphate  (cytosol)

82. Phosphopentomutase 2 (deoxyribose), EC 5.4.2.7
   2-Deoxy-D-ribose 1-phosphate <=> 2-Deoxy-D-ribose 5-phosphate  (cytosol)
   Genes: BLQ77_RS01480 [WP_089954519_1]

83. Deoxyribose-phosphate aldolase, EC 4.1.2.4
   2-Deoxy-D-ribose 5-phosphate => Acetaldehyde + Glyceraldehyde 3-phosphate  (cytosol)
   Genes: deoC [WP_089958247_1]

84. Sucrose hydrolyzing enzyme, EC 3.2.1.48
   H2O + Sucrose => D-Fructose + D-Glucose  (cytosol)
   Genes: BLQ77_RS15105 [WP_008885675_1]

85. Hexokinase (D-fructose:ATP), EC 2.7.1.4
   ATP + D-Fructose => ADP + D-Fructose 6-phosphate + H+  (cytosol)
   Genes: BLQ77_RS10860 [WP_089958826_1] or BLQ77_RS14260 [WP_089960338_1]

86. Trehalose-phosphatase, EC 3.1.3.12
   H2O + Alpha,alpha'-Trehalose 6-phosphate => Phosphate + Trehalose  (cytosol)
   Genes: BLQ77_RS07035 [WP_008885293_1]

87. Maltose trehalose isomerase, EC 5.4.99.16
   Trehalose <=> Maltose  (cytosol)
   Genes: BLQ77_RS17590 [WP_089961577_1]

88. Amylomaltase (maltotriose), EC 2.4.1.25
   Maltose + Maltotriose => D-Glucose + Maltotetraose  (cytosol)
   Genes: malQ [WP_089960696_1]

89. Amylomaltase (maltotetraose), EC 2.4.1.25
   Maltose + Maltotetraose => D-Glucose + Maltopentaose  (cytosol)
   Genes: malQ [WP_089960696_1]

90. Amylomaltase (maltopentaose), EC 2.4.1.25
   Maltose + Maltopentaose => D-Glucose + Maltohexaose  (cytosol)
   Genes: malQ [WP_089960696_1]

91. Amylomaltase (maltohexaose), EC 2.4.1.25
   Maltose + Maltohexaose => D-Glucose + Maltoheptaose  (cytosol)
   Genes: malQ [WP_089960696_1]

92. Maltodextrin glucosidase (maltoheptaose), EC 3.2.1.20
   H2O + Maltoheptaose => D-Glucose + Maltohexaose  (cytosol)
   Genes: BLQ77_RS15105 [WP_008885675_1]

93. Maltodextrin glucosidase (maltohexaose), EC 3.2.1.20
   H2O + Maltohexaose => D-Glucose + Maltopentaose  (cytosol)
   Genes: BLQ77_RS15105 [WP_008885675_1]

94. Maltodextrin glucosidase (maltopentaose), EC 3.2.1.74
   H2O + Maltopentaose => D-Glucose + Maltotetraose  (cytosol)
   Genes: BLQ77_RS15105 [WP_008885675_1]

95. Maltodextrin glucosidase (maltotetraose)
   H2O + Maltotetraose => D-Glucose + Maltotriose  (cytosol)
   Genes: BLQ77_RS15105 [WP_008885675_1]

96. Maltodextrin glucosidase (maltotriose), EC 3.2.1.20
   H2O + Maltotriose => D-Glucose + Maltose  (cytosol)
   Genes: BLQ77_RS15105 [WP_008885675_1]

97. Maltodextrin phosphorylase (maltopentaose), EC 2.4.1.1
   Maltopentaose + Phosphate <=> D-Glucose 1-phosphate + Maltotetraose  (cytosol)
   Genes: BLQ77_RS15140 [WP_089960857_1]

98. Maltodextrin phosphorylase (maltohexaose), EC 2.4.1.1
   Maltohexaose + Phosphate <=> D-Glucose 1-phosphate + Maltopentaose  (cytosol)
   Genes: BLQ77_RS15140 [WP_089960857_1]

99. Maltodextrin phosphorylase (maltoheptaose), EC 2.4.1.1
   Maltoheptaose + Phosphate <=> D-Glucose 1-phosphate + Maltohexaose  (cytosol)
   Genes: BLQ77_RS15140 [WP_089960857_1]

100. Phosphoglucomutase, EC 5.4.2.5
   D-Glucose 1-phosphate <=> D-Glucose 6-phosphate  (cytosol)
   Genes: gpmI [WP_008887217_1] or BLQ77_RS13150 [WP_089959842_1] or BLQ77_RS14435 [WP_089960394_1]

101. Maltooligosyltrehalose synthase (maltohexaose)
   Maltohexaose => Maltotetraosyltrehalose  (cytosol)

102. Maltooligosyltrehalose trehalohydrolase (maltotetraosyltrehalose)
   H2O + Maltotetraosyltrehalose => Maltotetraose + Trehalose  (cytosol)
   Genes: treZ [WP_089959672_1]

103. Maltooligosyltrehalose synthase (maltotetraose)
   Maltotetraose => Maltosyltrehalose  (cytosol)

104. Maltooligosyltrehalose trehalohydrolase (maltosyltrehalose)
   H2O + Maltosyltrehalose => Maltose + Trehalose  (cytosol)
   Genes: treZ [WP_089959672_1]

105. Maltooligosyltrehalose synthase (maltopentaose)
   Maltopentaose => Maltotriosyltrehalose  (cytosol)

106. Maltooligosyltrehalose trehalohydrolase (maltotriosyltrehalose)
   H2O + Maltotriosyltrehalose => Maltotriose + Trehalose  (cytosol)
   Genes: treZ [WP_089959672_1]

107. Maltooligosyltrehalose synthase (maltoheptaose)
   Maltoheptaose => Maltopentaosyltrehalose  (cytosol)

108. Maltooligosyltrehalose trehalohydrolase (maltopentaosyltrehalose)
   H2O + Maltopentaosyltrehalose => Maltopentaose + Trehalose  (cytosol)
   Genes: treZ [WP_089959672_1]

109. UDPglucose 4-epimerase, EC 5.1.3.2
   UDPglucose <=> UDPgalactose  (cytosol)
   Genes: galE [WP_008886561_1] or BLQ77_RS00405 [WP_089954107_1] or BLQ77_RS08745 [WP_089957987_1]

110. Uridine hydrolase, EC 3.2.2.3
   H2O + Uridine => D-Ribose + Uracil  (cytosol)
   Genes: BLQ77_RS14045 [WP_089960213_1] or BLQ77_RS14555 [WP_089960448_1]

111. Xylose isomerase, EC 5.3.1.5
   D-Xylose <=> D-Xylulose  (cytosol)

112. Xylulokinase, EC 2.7.1.17
   ATP + D-Xylulose => ADP + H+ + D-Xylulose 5-phosphate  (cytosol)
   Genes: BLQ77_RS03240 [WP_089955321_1] or xylB [WP_089961145_1]

113. L-ribulose-phosphate 4-epimerase, EC 5.1.3.4
   L-Ribulose 5-phosphate <=> D-Xylulose 5-phosphate  (cytosol)
   Genes: BLQ77_RS02490 [WP_089954995_1] or BLQ77_RS12375 [WP_089959511_1]

114. L-xylulokinase, EC 2.7.1.53
   ATP + L-Xylulose => ADP + H+ + L-Xylulose 5-phosphate  (cytosol)
   Genes: WP_089953965.1

115. L-xylulose 5-phosphate 3-epimerase, EC 5.1.3.22
   L-Xylulose 5-phosphate => L-Ribulose 5-phosphate  (cytosol)

116. Formyl-CoA Transferase, EC 2.8.3.16
   Formyl-CoA + Oxalate <=> Formate + Oxalyl-CoA  (cytosol)
   Genes: WP_009504554.1 or BLQ77_RS13035 [WP_089959783_1] or BLQ77_RS20950 [WP_089962677_1] or BLQ77_RS22585 [WP_089963027_1]

117. Oxalyl-CoA decarboxylase, EC 4.1.1.8
   H+ + Oxalyl-CoA => CO2 + Formyl-CoA  (cytosol)

118. Gamma-glutamyl-gamma aminobutyric acid dehydrogenase, EC 1.2.1.-
   Gamma-glutamyl-gamma-butyraldehyde + H2O + NADP+ <=> Gamma-glutamyl-gamma aminobutyric acid + 2 H+ + NADPH  (cytosol)
   Genes: WP_089964201.1

119. Gamma-glutamyl-gamma-aminobutyric acid hydrolase, EC 3.5.1.94
   Gamma-glutamyl-gamma aminobutyric acid + H2O => 4-Aminobutanoate + L-Glutamate  (cytosol)
   Genes: BLQ77_RS18405 [WP_008884401_1]

120. Gamma glutamyl putrescine synthase, EC 6.3.1.11
   ATP + L-Glutamate + Putrescine => ADP + Gamma-glutamyl-putrescine + H+ + Phosphate  (cytosol)
   Genes: BLQ77_RS21710 [WP_040383702_1]

121. Gamma glutamyl putrescine oxidase
   Gamma-glutamyl-putrescine + H2O + O2 => Gamma-glutamyl-gamma-butyraldehyde + Hydrogen peroxide + Ammonium  (cytosol)
   Genes: BLQ77_RS21695 [WP_089962823_1]

Subsystem: Alternate Carbon Metabolism